Organism: Pitta sordida. Proteins placed by automatic annotation (unreviewed entries).

Member: glycine hydroxymethyltransferase (EC 2.1.2.1). Genes: Shmt1 (PITSOR_R04783, A0A851FST7)
  (6R)-5,10-methylene-5,6,7,8-tetrahydrofolate + glycine + H2O = (6S)-5,6,7,8-tetrahydrofolate + L-serine [RHEA:15481]
Member: methylenetetrahydrofolate reductase (NADPH) (EC 1.5.1.53); methylenetetrahydrofolate reductase [NAD(P)H] (EC 1.5.1.20). Genes: Mthfr (PITSOR_R00664, A0A851EZ92)
  (6S)-5-methyl-5,6,7,8-tetrahydrofolate + NADP(+) = (6R)-5,10-methylene-5,6,7,8-tetrahydrofolate + NADPH + H(+) [RHEA:19817]
Member: methenyltetrahydrofolate cyclohydrolase (EC 3.5.4.9); formate--tetrahydrofolate ligase (EC 6.3.4.3). Genes: Mthfd1 (PITSOR_R00763, A0A851FC32)
  (6R)-5,10-methenyltetrahydrofolate + H2O = (6R)-10-formyltetrahydrofolate + H(+) [RHEA:23700]
  (6S)-5,6,7,8-tetrahydrofolate + formate + ATP = (6R)-10-formyltetrahydrofolate + ADP + phosphate [RHEA:20221]
Other members. Genes: Shmt2 (PITSOR_R08624, A0A851FAL2), Mthfd1l (PITSOR_R00550, A0A851FR05)

Pathway: tetrahydrofolate interconversion (one-carbon metabolism) in Pitta sordida.
